Glyoxylate cycle in Paucimonas lemoignei

Class: Carbohydrate metabolism. Proteins placed by automatic annotation (unreviewed entries).

Sub-pathway: (S)-malate from isocitrate
Step 2 of 2: malate synthase (EC 2.3.3.9). Genes: glcB (EDC30_101163, A0A4R3I340)
  glyoxylate + acetyl-CoA + H2O = (S)-malate + CoA + H(+) [RHEA:18181]
